# Solute transport > carrier-mediated transport > MFS superfamily > SP family > monosaccharide transporter (STP)

Organism: Trifolium pratense
Source: MapMan bin assignment (PLAZA 5.0)

Genes assigned to this bin (13):
TPR.G7360, TPR.G5458, TPR.G22763, TPR.G5545, TPR.G20019, TPR.G37913, TPR.G34532, TPR.G38050, TPR.G30617, TPR.G22764, TPR.G12222, TPR.G22762, TPR.G12141

Identifier: 24.2.2.1.6
Parent bin: Solute transport > carrier-mediated transport > MFS superfamily > SP family
